Phytohormone action > auxin
Lotus japonicus, MapMan bin assignment (PLAZA 5.0)

Identifier: 11.2
Parent bin: Phytohormone action
Child terms with annotated genes: Phytohormone action > auxin > biosynthesis (23); Phytohormone action > auxin > perception and signal transduction (43); Phytohormone action > auxin > conjugation and degradation (12); Phytohormone action > auxin > transport (27)

Phytohormone action > auxin > biosynthesis (23):
- Lj1g0003761
- Lj1g0005861
- Lj1g0008053
- Lj1g0009915
- Lj1g0011806
- Lj1g0019792
- Lj1g0020720
- Lj1g0023391
- Lj1g0026298
- Lj1g0027800
- Lj2g0010488
- Lj2g0013323
- Lj2g0015590
- Lj2g0017421
- Lj4g0007333
- Lj4g0027325
- Lj5g0000574
- Lj5g0004059
- Lj5g0018333
- Lj5g0025079
- Lj6g0003277
- Lj6g0003591
- Lj6g0019799

Phytohormone action > auxin > perception and signal transduction (43):
- Lj1g0001755
- Lj1g0003344
- Lj1g0006513
- Lj1g0008395
- Lj1g0011851
- Lj1g0015670
- Lj1g0024576
- Lj1g0026469
- Lj1g0027142
- Lj1g0027501
- Lj2g0007769
- Lj2g0013747
- Lj2g0017783
- Lj2g0018097
- Lj3g0001057
- Lj3g0002424
- Lj3g0015366
- Lj3g0018796
- Lj3g0026009
- Lj3g0026810
- Lj4g0002430
- Lj4g0003272
- Lj4g0010977
- Lj4g0012168
- Lj4g0012889
- Lj4g0020050
- Lj4g0021035
- Lj4g0021637
- Lj5g0004781
- Lj5g0006480
- Lj5g0007982
- Lj5g0009810
- Lj5g0010241
- Lj5g0011060
- Lj5g0011137
- Lj5g0014958
- Lj5g0015298
- Lj5g0016914
- Lj5g0019198
- Lj5g0024280
- Lj6g0004372
- Lj6g0011381
- LjContig00408g0010987

Phytohormone action > auxin > conjugation and degradation (12):
Lj3g0025822, Lj6g0027019, Lj2g0024786, LjContig00272g0014861, Lj4g0011525, Lj2g0012095, Lj1g0001746, Lj2g0003190, Lj2g0005896, Lj2g0007132, LjContig00408g0015368, Lj4g0020696

Phytohormone action > auxin > transport (27):
- Lj1g0000156
- Lj1g0004424
- Lj1g0017782
- Lj1g0024205
- Lj1g0025888
- Lj1g0025889
- Lj1g0027064
- Lj2g0002933
- Lj2g0006039
- Lj2g0010120
- Lj2g0013882
- Lj2g0014978
- Lj2g0025427
- Lj2g0027850
- Lj3g0001327
- Lj3g0012747
- Lj4g0000594
- Lj4g0009659
- Lj4g0014587
- Lj4g0018444
- Lj4g0019262
- Lj4g0026030
- Lj4g0026611
- Lj4g0026868
- Lj5g0003648
- Lj5g0013173
- Lj6g0008052
